Protoporphyrin-IX biosynthesis in Chryseobacterium manosquense

Class: Porphyrin-containing compound metabolism. Proteins placed by automatic annotation (unreviewed entries).

Sub-pathway: 5-aminolevulinate from L-glutamyl-tRNA(Glu)
Step 1 of 2: glutamyl-tRNA reductase (EC 1.2.1.70). Genes: hemA (H0S70_10995, A0A7H1DV69)
  (S)-4-amino-5-oxopentanoate + tRNA(Glu) + NADP(+) = L-glutamyl-tRNA(Glu) + NADPH + H(+) [RHEA:12344]
Step 2 of 2: glutamate-1-semialdehyde 2,1-aminomutase (EC 5.4.3.8). Genes: hemL (H0S70_07780, A0A7H1DTI5)
  (S)-4-amino-5-oxopentanoate = 5-aminolevulinate [RHEA:14265]

Sub-pathway: coproporphyrinogen-III from 5-aminolevulinate
Step 1 of 4: porphobilinogen synthase (EC 4.2.1.24). Genes: hemB (H0S70_13880, A0A7H1DWM7)
  2 5-aminolevulinate = porphobilinogen + 2 H2O + H(+) [RHEA:24064]
Step 4 of 4: uroporphyrinogen decarboxylase (EC 4.1.1.37). Genes: hemE (H0S70_11010, A0A7H1DV72)
  uroporphyrinogen III + 4 H(+) = coproporphyrinogen III + 4 CO2 [RHEA:19865]

Sub-pathway: protoporphyrinogen-IX from coproporphyrinogen-III (AdoMet route)
Step 1 of 1: coproporphyrinogen dehydrogenase (EC 1.3.98.3). Genes: hemN (H0S70_06210, A0A7H1DZZ5)
  coproporphyrinogen III + 2 S-adenosyl-L-methionine = protoporphyrinogen IX + 2 5'-deoxyadenosine + 2 L-methionine + 2 CO2 [RHEA:15425]

Sub-pathway: protoporphyrin-IX from protoporphyrinogen-IX
Step 1 of 1. Genes: H0S70_02250 (A0A7H1DXX2)
  protoporphyrinogen IX + 3 A = protoporphyrin IX + 3 AH2 [RHEA:62000]
